EMBL GEMs Salinispora tropica CNB 440: Transport, extracellular
Organism: Salinispora tropica CNB 440
25 reactions and 17 genes.
The model file names no subsystems; reactions are grouped by the subsystem or pathway that their identifiers have in BiGG, VMH, KEGG or MetaCyc, so a group may be only a fragment of its pathway.

reaction | equation | compartment | EC | gene rule | PMID
Acetaldehyde reversible transport | Acetaldehyde [extracellular space] <=> Acetaldehyde [cytosol] | several | - | none (spontaneous) | -
ARGtiDF | L-Arginine [extracellular space] <=> L-Arginine [cytosol] | several | - | WP_011904158.1 | -
Benzoate transport (diffusion) | Benzoate [extracellular space] <=> Benzoate [cytosol] | several | - | none (spontaneous) | -
CAATPS | ATP [cytosol] + 2 Calcium [cytosol] + H2O [cytosol] => ADP [cytosol] + Phosphate [cytosol] + 2 Calcium [extracellular space] + H+ [extracellular space] | several | - | WP_011903939.1 | -
CO2 transporter via diffusion | CO2 [extracellular space] <=> CO2 [cytosol] | several | - | none (spontaneous) | -
Ethanolamine transport via diffusion  extracellular | Ethanolamine [extracellular space] <=> Ethanolamine [cytosol] | several | - | - | -
D-glucose transport in via proton symport | D-Glucose [extracellular space] + H+ [extracellular space] => D-Glucose [cytosol] + H+ [cytosol] | several | - | WP_012013943.1 | -
Glyceraldehyde facilitated diffusion | D-Glyceraldehyde [extracellular space] <=> D-Glyceraldehyde [cytosol] | several | - | WP_011904414.1 or WP_012013562.1 | -
Glycerol transport via channel | Glycerol [cytosol] <=> Glycerol [extracellular space] | several | - | WP_011904414.1 or WP_012013562.1 | -
Guanine reversible transport via proton symport | Guanine [extracellular space] + H+ [extracellular space] => Guanine [cytosol] + H+ [cytosol] | several | - | WP_018830894.1 | -
H2O transport via diffusion | H2O [extracellular space] <=> H2O [cytosol] | several | - | none (spontaneous) | -
H2St | Hydrogen sulfide [extracellular space] <=> Hydrogen sulfide [cytosol] | several | - | none (spontaneous) | -
Hypoxanthine reversible transport via proton symport | H+ [extracellular space] + Hypoxanthine [extracellular space] => H+ [cytosol] + Hypoxanthine [cytosol] | several | - | WP_018830894.1 | -
Potassium reversible transport  via proton symport | H+ [extracellular space] + Potassium [extracellular space] => H+ [cytosol] + Potassium [cytosol] | several | - | WP_011904291.1 or (WP_011904291.1 and WP_011904292.1) | -
Lactose transport via proton symport | H+ [extracellular space] + Lactose [extracellular space] <=> H+ [cytosol] + Lactose [cytosol] | several | - | - | -
LYStiDF | L-Lysine [extracellular space] <=> L-Lysine [cytosol] | several | - | WP_011904158.1 | -
Sodium proton antiporter  HNA is 11 | Sodium [cytosol] + H+ [extracellular space] => H+ [cytosol] + Sodium [extracellular space] | several | - | WP_011905999.1 or WP_012014439.1 or WP_012014441.1 or WP_012014442.1 or WP_026275002.1 or WP_043535428.1 or WP_043535429.1 | -
Ammonia reversible transport | Ammonium [extracellular space] <=> Ammonium [cytosol] | several | - | WP_011905200.1 (can also be spontaneous) | -
NO transport (diffusion) | Nitric oxide [extracellular space] <=> Nitric oxide [cytosol] | several | - | - | -
O2 transport  diffusion | O2 [extracellular space] <=> O2 [cytosol] | several | - | none (spontaneous) | -
Pantothenate reversible transport via proton symport | H+ [extracellular space] + (R)-Pantothenate [extracellular space] <=> H+ [cytosol] + (R)-Pantothenate [cytosol] | several | - | WP_012015700.1 | -
Pyridoxine transport via diffusion | Pyridoxine [extracellular space] <=> Pyridoxine [cytosol] | several | - | - | -
Urea transport via facilitate diffusion | Urea [extracellular space] <=> Urea [cytosol] | several | - | WP_011904414.1 or WP_012013562.1 | -
Ornithine transport via diffusion | Ornithine [extracellular space] <=> Ornithine [cytosol] | several | - | WP_011904158.1 | -
Putrescine/ornithine antiporter | Ornithine [cytosol] + Putrescine [extracellular space] <=> Putrescine [cytosol] + Ornithine [extracellular space] | several | - | - | -

Genes: WP_011904158.1, WP_011903939.1, WP_012013943.1, WP_011904414.1, WP_012013562.1, WP_018830894.1, WP_011904291.1, WP_011904292.1, WP_011905999.1, WP_012014439.1, WP_012014441.1, WP_012014442.1, WP_026275002.1, WP_043535428.1, WP_043535429.1, WP_011905200.1, WP_012015700.1